MapMan bin: Protein biosynthesis > ribosome biogenesis > rRNA biosynthesis > post-transcriptional rRNA modification > methylation > rRNA adenosine dimethylase (PFC)
Species: Oryza sativa Kitaake
Database: MapMan bin assignment (PLAZA 5.0)
Identifier: 17.1.1.2.1.3
Parent bin: Protein biosynthesis > ribosome biogenesis > rRNA biosynthesis > post-transcriptional rRNA modification > methylation

Genes assigned to this bin (1):
- OsKitaake02g018600
